AGORA2 Anaerofustis stercorihominis DSM 17244: Purine synthesis
Organism: Anaerofustis stercorihominis DSM 17244
10 reactions and 9 genes.

- N6-(1,2-Dicarboxyethyl)-AMP <=> AMP + Fumarate in the cytosol. adenylsuccinate lyase (EC 4.3.2.2), encoded by 6666666.58838.peg.355. Rhea 16856; KEGG R01083; MetaNetX MNXR95493.
- (S)-2-[5-Amino-1-(5-phospho-D-ribosyl)imidazole-4-carboxamido]succinate <=> 5-Amino-1-(5-Phospho-D-ribosyl)imidazole-4-carboxamide + Fumarate in the cytosol. adenylosuccinate lyase (EC 4.3.2.2), encoded by 6666666.58838.peg.355. MetaNetX MNXR95494.
- 10-Formyltetrahydrofolate + 5-Amino-1-(5-Phospho-D-ribosyl)imidazole-4-carboxamide <=> 5-Formamido-1-(5-phospho-D-ribosyl)imidazole-4-carboxamide + 5,6,7,8-Tetrahydrofolate in the cytosol. Phosphoribosylaminoimidazolecarboxamide Formyltransferase (EC 2.1.2.3), encoded by 445971.6.1055_12.peg or 445971.6.170_12.peg. Rhea 22195; KEGG R04560; MetaNetX MNXR95639.
- Water + IMP <=> 5-Formamido-1-(5-phospho-D-ribosyl)imidazole-4-carboxamide in the cytosol. IMP Cyclohydrolase (EC 2.1.2.3, 3.5.4.10), encoded by 445971.6.1055_12.peg. Rhea 18448; KEGG R01127; MetaNetX MNXR100783.
- L-glutamine + Water + 5-Phospho-alpha-D-ribose 1-diphosphate => L-glutamate + Diphosphate + 5-Phospho-beta-D-ribosylamine in the cytosol. Glutamine Phosphoribosyldiphosphate Amidotransferase (EC 2.4.2.14), encoded by 445971.6.1058.peg. Rhea 14908; KEGG R01072; MetaNetX MNXR100287.
- ATP + Glycine + 5-Phospho-beta-D-ribosylamine => ADP + N1-(5-Phospho-D-ribosyl)glycinamide + proton + hydrogenphosphate in the cytosol. phosphoribosylglycinamide synthetase (EC 6.3.4.13), encoded by 445971.6.1054.peg. MetaNetX MNXR69784.
- 10-Formyltetrahydrofolate + N1-(5-Phospho-D-ribosyl)glycinamide => N2-Formyl-N1-(5-phospho-D-ribosyl)glycinamide + proton + 5,6,7,8-Tetrahydrofolate in the cytosol. phosphoribosylglycinamide formyltransferase, irreversible (EC 2.1.2.2), encoded by 445971.6.1056_3.peg. MetaNetX MNXR2551.
- ATP + N2-Formyl-N1-(5-phospho-D-ribosyl)glycinamide + L-glutamine + Water => ADP + 2-(Formamido)-N1-(5-phospho-D-ribosyl)acetamidine + L-glutamate + proton + hydrogenphosphate in the cytosol. Phosphoribosylformylglycinamidine Synthase (EC 6.3.5.3), encoded by 445971.6.1061_5_6.peg or 445971.6.1061_5_6.peg. MetaNetX MNXR103165.
- ATP + 2-(Formamido)-N1-(5-phospho-D-ribosyl)acetamidine => ADP + 5-amino-1-(5-phospho-D-ribosyl)imidazole + 2 proton + hydrogenphosphate in the cytosol. phosphoribosylaminoimidazole synthase (EC 6.3.3.1), encoded by 445971.6.1057_8.peg. MetaNetX MNXR103157.
- 5-amino-1-(5-phospho-D-ribosyl)imidazole-4-carboxylate + L-aspartate + ATP => (S)-2-[5-Amino-1-(5-phospho-D-ribosyl)imidazole-4-carboxamido]succinate + ADP + proton + hydrogenphosphate in the cytosol. phosphoribosylaminoimidazolesuccinocarboxamide synthase (EC 6.3.2.6), encoded by 445971.6.1059_10.peg. MetaNetX MNXR103158.